Organism: Rattus norvegicus (translated from human by orthology)

Regulation collected from pathway and interaction resources:
- Prkaca inhibits [this gene product] [HPRD, HPRD-phos, PhosphoPoint, PhosphoSite, SIGNOR, iPTMnet, phosphoELM; PMID 12851456, 18669648]
- Casp3 (Caspase-3) activates [this gene product] [HPRD, HPRD-phos, Wang; PMID 12004072]
- Signalling regulators without a cited paper, each activates [this gene product]: A0A0G2JTH3, A0A8I6GFV1, A6KQJ8, Casp2, Casp6, Casp7, Casp8, Mapk3 [Wang]; Cdk9, Cdkl5 [PhosphoNetworks, Wang]
- Signalling regulators without a cited paper, each acts on [this gene product]: Prkx [HPRD, PhosphoSite, phosphoELM]
- Myc (Myc proto-oncogene protein) induces transcription of [this gene product] [ENCODE-proximal, SIGNOR, TRRUST, DoRothEA confidence D; PMID 20010808]
- Binding partners, no direction known: A0A0G2JUH9 [HPRD, SPIKE; PMID 16189514, 17145710]; F8WG62 [Lit-BM-17, SPIKE; PMID 10772858]; Fus [HPRD, SPIKE; PMID 12581738, 16713569]; Hnrnpl [HINT, HPRD, Lit-BM-17, SPIKE; PMID 10772858, 35271311, 9563502, 16713569]; LOC100359916 [Lit-BM-17, SPIKE; PMID 10772858]; Pcbp1 [HPRD, Lit-BM-17, SPIKE; PMID 16713569]; Pcbp2 [HPRD, Lit-BM-17, SPIKE; PMID 10772858, 16713569]; [this gene product] [HINT, HPRD, Lit-BM-17; PMID 10772858, 22153504, 37564416, 9512476, 9563502, 16169070]; Qki [HINT, HPRD, IntAct, Lit-BM-17, SPIKE; PMID 34133714, 16713569, 22365833]; Rbm10 [HINT, IntAct; PMID 26871637, 34133714, 22365833]; Sfpq [BioGRID, HINT, HPRD, IntAct, SPIKE; PMID 10653975, 8449401, 11514619, 15975576, 16713569]; Snrpa [HINT, HPRD, IntAct, Lit-BM-17, SPIKE; PMID 17507659, 34133714, 16189514, 22365833, 25416956, 31515488, 16713569]; Zmym2 [HPRD, SPIKE; PMID 15975576]

Target: Ptbp1
Identifier: A0A8I5Y0Z3